Complex: Predicted complex COQ8A-FBXL12-GALK1-HEATR6 and others
Organism: Homo sapiens
Complex Portal accession: CPX-25304

Components:
GALK1 (Galactokinase, UniProt P51570)
MSH6 (DNA mismatch repair protein Msh6, UniProt P52701)
HEATR6 (HEAT repeat-containing protein 6, UniProt Q6AI08)
COQ8A (Atypical kinase COQ8A, mitochondrial, UniProt Q8NI60)
PELO (Protein pelota homolog, UniProt Q9BRX2)
FBXL12 (F-box/LRR-repeat protein 12, UniProt Q9NXK8)

hu.MAP: huMAP3_07283.1
Evidence: machine learning method evidence used in automatic assertion (ECO:0008004)